Mycolic acid biosynthesis - Corynebacterium comes
KEGG pathway ccoe00074
Organism: Corynebacterium comes (Prokaryotes > Bacteria > Actinomycetota > Corynebacterium)
Projected from a reference pathway through KEGG orthologs, so not all of it need apply to this organism.
Class: Metabolism > Lipid metabolism

Mycolic acid biosynthesis, meromycolic acid + alpha-carboxyacyl-CoA + trehalose => TMM => TDM/mAGP/GMM (module M00887, complete in this genome)
(1) Very-long-chain acyl-CoA => Very-long-chain alpha-carboxyacyl-CoA. ATP + Very-long-chain acyl-CoA + HCO3- <=> ADP + Orthophosphate + Very-long-chain alpha-carboxyacyl-CoA (R13256, EC 6.4.1.-). Catalysed by acetyl-CoA/propionyl-CoA/long-chain acyl-CoA carboxylase, biotin carboxylase, biotin carboxyl carrier protein: accC (CETAM_02995); long-chain acyl-CoA carboxylase carboxyl transferase subunit: accD3 (CETAM_12405); propionyl-CoA/long-chain acyl-CoA carboxylase carboxyl transferase subunit: accD1 (CETAM_03035), accD2 (CETAM_03040); acyl-CoA carboxylase epsilon subunit: CETAM_03030.
(2) New starting compound: Meromycolic acid => Meromycoloyl-[acp Pks13]. ATP + Meromycolic acid + Acyl-carrier protein <=> AMP + Diphosphate + Meromycoloyl-[acp Pks13] (R13274, EC 6.2.1.-). Catalysed by fatty acyl-AMP ligase FadD32: CETAM_12415.
(3) Meromycoloyl-[acp Pks13] + Very-long-chain alpha-carboxyacyl-CoA + alpha,alpha-Trehalose => Trehalose mycolic-beta-ketoester. Meromycoloyl-[acp] + Very-long-chain alpha-carboxyacyl-CoA + alpha,alpha-Trehalose <=> Trehalose mycolic-beta-ketoester + CoA + CO2 + Acyl-carrier protein (R13275). Catalysed by polyketide synthase 13: ppsA3 (CETAM_12410).
(4) Trehalose mycolic-beta-ketoester => Trehalose monomycolate. Trehalose monomycolate + NADP+ <=> Trehalose mycolic-beta-ketoester + NADPH + H+ (R13276). Catalysed by mycolic acid reductase: fabG4 (CETAM_10595).
(5) Trehalose monomycolate => Trehalose dimycolate. 2 Trehalose monomycolate <=> alpha,alpha-Trehalose + Trehalose dimycolate (R13277, EC 2.3.1.122). Catalysed by diacylglycerol O-acyltransferase / trehalose O-mycolyltransferase / mycolyltransferase Ag85: fbpC3 (CETAM_12435).
(6) From the product of step 4: Trehalose monomycolate => mAGP. Trehalose monomycolate + AGP <=> alpha,alpha-Trehalose + mAGP (R13278, EC 2.3.1.-). Catalysed by diacylglycerol O-acyltransferase / trehalose O-mycolyltransferase / mycolyltransferase Ag85: fbpC3.
(7) From the product of step 4: Trehalose monomycolate + D-Glucose => Glucose monomycolate. Trehalose monomycolate + D-Glucose <=> alpha,alpha-Trehalose + Glucose monomycolate (R13280, EC 2.3.1.-). Catalysed by diacylglycerol O-acyltransferase / trehalose O-mycolyltransferase / mycolyltransferase Ag85: fbpC3.

Further reactions
- Acetyl-CoA => Malonyl-CoA. ATP + Acetyl-CoA + HCO3- <=> ADP + Orthophosphate + Malonyl-CoA (R00742, EC 6.4.1.2). Catalysed by acetyl-CoA/propionyl-CoA/long-chain acyl-CoA carboxylase, biotin carboxylase, biotin carboxyl carrier protein: accC.
- Malonyl-CoA + Acyl-carrier protein => Malonyl-[acyl-carrier protein]. Malonyl-CoA + Acyl-carrier protein <=> CoA + Malonyl-[acyl-carrier protein] (R01626, EC 2.3.1.-). Catalysed by fatty acid synthase, bacteria type: eryA (CETAM_01810), kasB (CETAM_10810).
- Apo-[acyl-carrier protein] => Acyl-carrier protein. CoA + Apo-[acyl-carrier protein] <=> Adenosine 3',5'-bisphosphate + Acyl-carrier protein (R01625, EC 2.7.8.7). Catalysed by holo-[acyl-carrier protein] synthase: acpS (CETAM_10805); enterobactin synthetase component D / holo-[acyl-carrier protein] synthase: npt (CETAM_08045).

Other genes on the map
- acpM (CETAM_09320): Meromycolate extension acyl carrier protein [K02078]

Modules complete in this genome
- Mycolic acid biosynthesis, meromycolic acid + alpha-carboxyacyl-CoA + trehalose => TMM => TDM/mAGP/GMM (M00887)
